alpha-Linolenic acid metabolism in unclassified Clostridiales 1 (metagenomic species pangenome msp_1210)
Subsystem of Gut microbiome atlas model msp_1210, a genome-scale metabolic model of unclassified Clostridiales 1 (metagenomic species pangenome msp_1210). It holds 3 reactions.
The model file names no subsystems; reactions are grouped by the subsystem or pathway that their identifiers have in BiGG, VMH, KEGG or MetaCyc, so a group may be only a fragment of its pathway.

1. rxn07679, EC 4.2.1.17, 4.2.1.74
   H2O + trans-2-Enoyl-OPC8-CoA → 3-Hydroxy-OPC8-CoA  (cytosol)

2. rxn07683, EC 4.2.1.17, 4.2.1.74
   H2O + trans-2-Enoyl-OPC6-CoA → 3-Hydroxy-OPC6-CoA  (cytosol)

3. rxn07687, EC 4.2.1.17, 4.2.1.74
   H2O + trans-2-Enoyl-OPC4-CoA → 3-Hydroxy-OPC4-CoA  (cytosol)